Organism: Modestobacter italicus. Proteins placed by automatic annotation (unreviewed entries).

Sub-pathway: D-ribose 5-phosphate from beta-D-ribopyranose
Step 2 of 2: ribokinase (EC 2.7.1.15). Genes: rbsK (MODMU_5208, I4F4M2)
  D-ribose + ATP = D-ribose 5-phosphate + ADP + H(+) [RHEA:13697]

Pathway: D-ribose degradation (carbohydrate metabolism) in Modestobacter italicus.
